LOC_Os02g56250 targets
Oryza sativa Japonica Group, PlantRegMap

Genes with the motif in their promoter (741):
LOC_Os01g01689, LOC_Os01g02610, LOC_Os01g04050, LOC_Os01g04180, LOC_Os01g05870, LOC_Os01g05890, LOC_Os01g07550, LOC_Os01g07920, LOC_Os01g08990, LOC_Os01g09020, LOC_Os01g09330, LOC_Os01g10400, LOC_Os01g11510, LOC_Os01g11700, LOC_Os01g14040, LOC_Os01g14730, LOC_Os01g14910, LOC_Os01g16670, LOC_Os01g17430, LOC_Os01g20190, LOC_Os01g22380, LOC_Os01g23520, LOC_Os01g23680, LOC_Os01g24140, LOC_Os01g24730,
LOC_Os01g24910, LOC_Os01g25450, LOC_Os01g26060, LOC_Os01g26370, LOC_Os01g27910, LOC_Os01g28550, LOC_Os01g32810, LOC_Os01g32830, LOC_Os01g33204, LOC_Os01g34890, LOC_Os01g35370, LOC_Os01g35970, LOC_Os01g37410, LOC_Os01g37720, LOC_Os01g37900, LOC_Os01g38070, LOC_Os01g38530, LOC_Os01g39700, LOC_Os01g39910, LOC_Os01g40400, LOC_Os01g41910, LOC_Os01g42870, LOC_Os01g43380, LOC_Os01g43450, LOC_Os01g43470,
LOC_Os01g43774, LOC_Os01g46130, LOC_Os01g46890, LOC_Os01g46950, LOC_Os01g47650, LOC_Os01g48600, LOC_Os01g52560, LOC_Os01g53910, LOC_Os01g57160, LOC_Os01g57450, LOC_Os01g57460, LOC_Os01g61580, LOC_Os01g61630, LOC_Os01g62300, LOC_Os01g62790, LOC_Os01g63220, LOC_Os01g64320, LOC_Os01g67100, LOC_Os01g67220, LOC_Os01g68750, LOC_Os01g70770, LOC_Os01g72290, LOC_Os01g72530, LOC_Os01g73840, LOC_Os02g01450,
LOC_Os02g04340, LOC_Os02g07630, LOC_Os02g10160, LOC_Os02g10560, LOC_Os02g10614, LOC_Os02g10680, LOC_Os02g10690, LOC_Os02g10830, LOC_Os02g13230, LOC_Os02g13720, LOC_Os02g13880, LOC_Os02g14450, LOC_Os02g14560, LOC_Os02g15910, LOC_Os02g16480, LOC_Os02g16520, LOC_Os02g18710, LOC_Os02g18930, LOC_Os02g18990, LOC_Os02g19320, LOC_Os02g19880, LOC_Os02g20760, LOC_Os02g21185, LOC_Os02g22170, LOC_Os02g22380,
LOC_Os02g24598, LOC_Os02g25700, LOC_Os02g26014, LOC_Os02g26410, LOC_Os02g27050, LOC_Os02g28100, LOC_Os02g28350, LOC_Os02g28920, LOC_Os02g29520, LOC_Os02g29860, LOC_Os02g31270, LOC_Os02g32050, LOC_Os02g33530, LOC_Os02g33710, LOC_Os02g34090, LOC_Os02g34320, LOC_Os02g34660, LOC_Os02g35950, LOC_Os02g36340, LOC_Os02g36505, LOC_Os02g37050, LOC_Os02g38300, LOC_Os02g38574, LOC_Os02g38830, LOC_Os02g42360,
LOC_Os02g42460, LOC_Os02g42610, LOC_Os02g42700, LOC_Os02g42710, LOC_Os02g42760, LOC_Os02g43070, LOC_Os02g43590, LOC_Os02g44440, LOC_Os02g44450, LOC_Os02g44630, LOC_Os02g46950, LOC_Os02g48210, LOC_Os02g49100, LOC_Os02g49500, LOC_Os02g50550, LOC_Os02g52480, LOC_Os02g52880, LOC_Os02g53030, LOC_Os02g53860, LOC_Os02g54450, LOC_Os02g54520, LOC_Os02g55040, LOC_Os02g57690, LOC_Os02g57924, LOC_Os02g58000,
LOC_Os02g58350, LOC_Os02g58770, LOC_Os03g01210, LOC_Os03g01350, LOC_Os03g01365, LOC_Os03g02610, LOC_Os03g03640, LOC_Os03g04650, LOC_Os03g04690, LOC_Os03g04910, LOC_Os03g05950, LOC_Os03g06670, LOC_Os03g07040, LOC_Os03g07950, LOC_Os03g08430, LOC_Os03g10500, LOC_Os03g10840, LOC_Os03g12670, LOC_Os03g12680, LOC_Os03g13130, LOC_Os03g14260, LOC_Os03g14500, LOC_Os03g16310, LOC_Os03g16630, LOC_Os03g16650,
LOC_Os03g17520, LOC_Os03g19340, LOC_Os03g19370, LOC_Os03g20190, LOC_Os03g20670, LOC_Os03g21360, LOC_Os03g21590, LOC_Os03g22450, LOC_Os03g22655, LOC_Os03g24560, LOC_Os03g25930, LOC_Os03g28090, LOC_Os03g29990, LOC_Os03g31460, LOC_Os03g31570, LOC_Os03g33860, LOC_Os03g37000, LOC_Os03g38230, LOC_Os03g38470, LOC_Os03g43460, LOC_Os03g45820, LOC_Os03g47980, LOC_Os03g48140, LOC_Os03g48260, LOC_Os03g48350,
LOC_Os03g49030, LOC_Os03g49870, LOC_Os03g49900, LOC_Os03g50010, LOC_Os03g50030, LOC_Os03g50480, LOC_Os03g53670, LOC_Os03g54170, LOC_Os03g56330, LOC_Os03g56630, LOC_Os03g56740, LOC_Os03g61570, LOC_Os03g61580, LOC_Os03g61700, LOC_Os03g61870, LOC_Os03g62020, LOC_Os03g62760, LOC_Os03g62820, LOC_Os03g63190, LOC_Os04g01124, LOC_Os04g01230, LOC_Os04g01420, LOC_Os04g01550, LOC_Os04g02340, LOC_Os04g03600,
LOC_Os04g03620, LOC_Os04g04080, LOC_Os04g04950, LOC_Os04g05080, LOC_Os04g06640, LOC_Os04g10910, LOC_Os04g11070, LOC_Os04g11140, LOC_Os04g11290, LOC_Os04g12460, LOC_Os04g13220, LOC_Os04g13364, LOC_Os04g13400, LOC_Os04g14090, LOC_Os04g18820, LOC_Os04g19620, LOC_Os04g19710, LOC_Os04g20320, LOC_Os04g22090, LOC_Os04g22580, LOC_Os04g22730, LOC_Os04g24690, LOC_Os04g25550, LOC_Os04g25700, LOC_Os04g26260,
LOC_Os04g26350, LOC_Os04g28700, LOC_Os04g28750, LOC_Os04g28760, LOC_Os04g29780, LOC_Os04g30820, LOC_Os04g33120, LOC_Os04g34800, LOC_Os04g34810, LOC_Os04g35180, LOC_Os04g40510, LOC_Os04g41650, LOC_Os04g42610, LOC_Os04g43720, LOC_Os04g44580, LOC_Os04g44790, LOC_Os04g47500, LOC_Os04g47510, LOC_Os04g48540, LOC_Os04g50830, LOC_Os04g52850, LOC_Os04g53780, LOC_Os04g54200, LOC_Os04g54600, LOC_Os04g54630,
LOC_Os04g55140, LOC_Os04g57060, LOC_Os04g57300, LOC_Os04g57470, LOC_Os04g57680, LOC_Os04g57690, LOC_Os04g58990, LOC_Os05g03090, LOC_Os05g03640, LOC_Os05g03740, LOC_Os05g05090, LOC_Os05g06150, LOC_Os05g07020, LOC_Os05g07920, LOC_Os05g08770, LOC_Os05g09010, LOC_Os05g12360, LOC_Os05g12610, LOC_Os05g13740, LOC_Os05g14310, LOC_Os05g15810, LOC_Os05g15930, LOC_Os05g16230, LOC_Os05g22670, LOC_Os05g24340,
LOC_Os05g26550, LOC_Os05g26640, LOC_Os05g29030, LOC_Os05g29730, LOC_Os05g30080, LOC_Os05g30730, LOC_Os05g30830, LOC_Os05g32340, LOC_Os05g32350, LOC_Os05g32830, LOC_Os05g32920, LOC_Os05g33060, LOC_Os05g33180, LOC_Os05g33720, LOC_Os05g33900, LOC_Os05g34280, LOC_Os05g34990, LOC_Os05g35910, LOC_Os05g36130, LOC_Os05g39650, LOC_Os05g40090, LOC_Os05g40680, LOC_Os05g40810, LOC_Os05g41150, LOC_Os05g41500,
LOC_Os05g43230, LOC_Os05g43310, LOC_Os05g44170, LOC_Os05g45810, LOC_Os05g46580, LOC_Os05g48050, LOC_Os05g49620, LOC_Os05g51754, LOC_Os06g01360, LOC_Os06g01700, LOC_Os06g01730, LOC_Os06g02360, LOC_Os06g03340, LOC_Os06g03370, LOC_Os06g04220, LOC_Os06g05140, LOC_Os06g05450, LOC_Os06g06200, LOC_Os06g07370, LOC_Os06g08280, LOC_Os06g10860, LOC_Os06g10870, LOC_Os06g11760, LOC_Os06g12360, LOC_Os06g12490,
LOC_Os06g12830, LOC_Os06g13210, LOC_Os06g13550, LOC_Os06g14430, LOC_Os06g15250, LOC_Os06g15430, LOC_Os06g16040, LOC_Os06g17380, LOC_Os06g18100, LOC_Os06g19580, LOC_Os06g21660, LOC_Os06g22740, LOC_Os06g22800, LOC_Os06g23250, LOC_Os06g23640, LOC_Os06g23670, LOC_Os06g24200, LOC_Os06g24230, LOC_Os06g25070, LOC_Os06g25500, LOC_Os06g27620, LOC_Os06g28510, LOC_Os06g29330, LOC_Os06g32070, LOC_Os06g32080,
LOC_Os06g33410, LOC_Os06g33520, LOC_Os06g35450, LOC_Os06g35650, LOC_Os06g36050, LOC_Os06g36060, LOC_Os06g39080, LOC_Os06g39100, LOC_Os06g39120, LOC_Os06g39450, LOC_Os06g39680, LOC_Os06g39750, LOC_Os06g39780, LOC_Os06g40150, LOC_Os06g40160, LOC_Os06g40540, LOC_Os06g40740, LOC_Os06g42910, LOC_Os06g43180, LOC_Os06g46140, LOC_Os06g48490, LOC_Os06g48690, LOC_Os06g49170, LOC_Os06g49190, LOC_Os06g51440,
LOC_Os06g51480, LOC_Os07g01260, LOC_Os07g02140, LOC_Os07g02180, LOC_Os07g03210, LOC_Os07g03720, LOC_Os07g03790, LOC_Os07g03860, LOC_Os07g05330, LOC_Os07g07550, LOC_Os07g07960, LOC_Os07g09770, LOC_Os07g09800, LOC_Os07g10600, LOC_Os07g11350, LOC_Os07g11500, LOC_Os07g12430, LOC_Os07g13550, LOC_Os07g13760, LOC_Os07g14280, LOC_Os07g14710, LOC_Os07g15230, LOC_Os07g15490, LOC_Os07g15820, LOC_Os07g15850,
LOC_Os07g16000, LOC_Os07g17080, LOC_Os07g17850, LOC_Os07g18380, LOC_Os07g18510, LOC_Os07g18630, LOC_Os07g20400, LOC_Os07g22560, LOC_Os07g22800, LOC_Os07g23200, LOC_Os07g23485, LOC_Os07g23780, LOC_Os07g23944, LOC_Os07g24240, LOC_Os07g25520, LOC_Os07g26330, LOC_Os07g27660, LOC_Os07g27670, LOC_Os07g28440, LOC_Os07g28570, LOC_Os07g28614, LOC_Os07g29370, LOC_Os07g30210, LOC_Os07g31410, LOC_Os07g32150,
LOC_Os07g32440, LOC_Os07g32730, LOC_Os07g33200, LOC_Os07g34270, LOC_Os07g35170, LOC_Os07g36750, LOC_Os07g36790, LOC_Os07g37550, LOC_Os07g37720, LOC_Os07g39020, LOC_Os07g40530, LOC_Os07g40986, LOC_Os07g41050, LOC_Os07g41090, LOC_Os07g42234, LOC_Os07g42470, LOC_Os07g43030, LOC_Os07g43080, LOC_Os08g01380, LOC_Os08g01440, LOC_Os08g02220, LOC_Os08g02400, LOC_Os08g03110, LOC_Os08g03980, LOC_Os08g04150,
LOC_Os08g05090, LOC_Os08g06400, LOC_Os08g07020, LOC_Os08g07040, LOC_Os08g07350, LOC_Os08g08070, LOC_Os08g08360, LOC_Os08g08650, LOC_Os08g08930, LOC_Os08g09110, LOC_Os08g10550, LOC_Os08g10770, LOC_Os08g13120, LOC_Os08g13140, LOC_Os08g13240, LOC_Os08g14280, LOC_Os08g14890, LOC_Os08g15149, LOC_Os08g15320, LOC_Os08g15800, LOC_Os08g16110, LOC_Os08g16450, LOC_Os08g16460, LOC_Os08g17580, LOC_Os08g17720,
LOC_Os08g18920, LOC_Os08g18980, LOC_Os08g19870, LOC_Os08g21570, LOC_Os08g21710, LOC_Os08g21840, LOC_Os08g22210, LOC_Os08g22550, LOC_Os08g23840, LOC_Os08g23860, LOC_Os08g24270, LOC_Os08g24830, LOC_Os08g25240, LOC_Os08g25290, LOC_Os08g26860, LOC_Os08g27580, LOC_Os08g27660, LOC_Os08g28490, LOC_Os08g29310, LOC_Os08g30110, LOC_Os08g31940, LOC_Os08g32720, LOC_Os08g33270, LOC_Os08g35140, LOC_Os08g36510,
LOC_Os08g36590, LOC_Os08g38480, LOC_Os08g38600, LOC_Os08g39560, LOC_Os08g39880, LOC_Os08g40310, LOC_Os08g40370, LOC_Os08g41080, LOC_Os08g41570, LOC_Os08g43760, LOC_Os08g43790, LOC_Os08g43880, LOC_Os08g43890, LOC_Os08g43980, LOC_Os09g01130, LOC_Os09g01290, LOC_Os09g01660, LOC_Os09g01800, LOC_Os09g02480, LOC_Os09g02890, LOC_Os09g04550, LOC_Os09g08140, LOC_Os09g08780, LOC_Os09g09230, LOC_Os09g09710,
LOC_Os09g10280, LOC_Os09g10390, LOC_Os09g10820, LOC_Os09g11050, LOC_Os09g11090, LOC_Os09g11710, LOC_Os09g13810, LOC_Os09g14930, LOC_Os09g16180, LOC_Os09g16270, LOC_Os09g16570, LOC_Os09g18310, LOC_Os09g18620, LOC_Os09g19940, LOC_Os09g21980, LOC_Os09g22240, LOC_Os09g23980, LOC_Os09g24900, LOC_Os09g25160, LOC_Os09g25330, LOC_Os09g27890, LOC_Os09g28060, LOC_Os09g28500, LOC_Os09g28510, LOC_Os09g28660,
LOC_Os09g32360, LOC_Os09g33960, LOC_Os09g37958, LOC_Os09g38000, LOC_Os09g38530, LOC_Os09g38840, LOC_Os09g38960, LOC_Os10g02240, LOC_Os10g02509, LOC_Os10g04030, LOC_Os10g05030, LOC_Os10g05750, LOC_Os10g06740, LOC_Os10g07430, LOC_Os10g08790, LOC_Os10g09270, LOC_Os10g10560, LOC_Os10g12120, LOC_Os10g13800, LOC_Os10g18710, LOC_Os10g21060, LOC_Os10g21070, LOC_Os10g21720, LOC_Os10g23100, LOC_Os10g23950,
LOC_Os10g24210, LOC_Os10g26650, LOC_Os10g26660, LOC_Os10g27370, LOC_Os10g29650, LOC_Os10g31340, LOC_Os10g31970, LOC_Os10g33630, LOC_Os10g33780, LOC_Os10g33954, LOC_Os10g34064, LOC_Os10g34240, LOC_Os10g34420, LOC_Os10g34704, LOC_Os10g37180, LOC_Os10g38070, LOC_Os10g38100, LOC_Os10g39140, LOC_Os10g39880, LOC_Os10g40430, LOC_Os10g42730, LOC_Os10g42980, LOC_Os11g01100, LOC_Os11g01380, LOC_Os11g02240,
LOC_Os11g02920, LOC_Os11g03680, LOC_Os11g03860, LOC_Os11g03880, LOC_Os11g04190, LOC_Os11g04870, LOC_Os11g04880, LOC_Os11g05556, LOC_Os11g06340, LOC_Os11g08500, LOC_Os11g09760, LOC_Os11g11120, LOC_Os11g11780, LOC_Os11g12380, LOC_Os11g12650, LOC_Os11g13540, LOC_Os11g15220, LOC_Os11g15520, LOC_Os11g16500, LOC_Os11g16640, LOC_Os11g16800, LOC_Os11g17080, LOC_Os11g17120, LOC_Os11g18130, LOC_Os11g19000,
LOC_Os11g23760, LOC_Os11g26850, LOC_Os11g27580, LOC_Os11g28030, LOC_Os11g28430, LOC_Os11g29120, LOC_Os11g29770, LOC_Os11g29920, LOC_Os11g30960, LOC_Os11g31970, LOC_Os11g32010, LOC_Os11g32640, LOC_Os11g32700, LOC_Os11g35340, LOC_Os11g37800, LOC_Os11g38810, LOC_Os11g40540, LOC_Os11g41420, LOC_Os11g42010, LOC_Os11g42640, LOC_Os11g43130, LOC_Os11g44310, LOC_Os11g44920, LOC_Os11g47990, LOC_Os12g01100,
LOC_Os12g01390, LOC_Os12g01430, LOC_Os12g01850, LOC_Os12g02200, LOC_Os12g03210, LOC_Os12g03690, LOC_Os12g06200, LOC_Os12g07150, LOC_Os12g08280, LOC_Os12g09520, LOC_Os12g09550, LOC_Os12g12310, LOC_Os12g12780, LOC_Os12g12990, LOC_Os12g13000, LOC_Os12g13620, LOC_Os12g13870, LOC_Os12g14660, LOC_Os12g15570, LOC_Os12g15580, LOC_Os12g17230, LOC_Os12g17400, LOC_Os12g17820, LOC_Os12g18150, LOC_Os12g20270,
LOC_Os12g23360, LOC_Os12g23480, LOC_Os12g23760, LOC_Os12g24250, LOC_Os12g24620, LOC_Os12g26100, LOC_Os12g26660, LOC_Os12g26990, LOC_Os12g27310, LOC_Os12g28137, LOC_Os12g28177, LOC_Os12g29640, LOC_Os12g31210, LOC_Os12g31410, LOC_Os12g33090, LOC_Os12g33170, LOC_Os12g34016, LOC_Os12g34730, LOC_Os12g34810, LOC_Os12g35260, LOC_Os12g35620, LOC_Os12g36540, LOC_Os12g36730, LOC_Os12g37360, LOC_Os12g37570,
LOC_Os12g37740, LOC_Os12g37980, LOC_Os12g38290, LOC_Os12g39240, LOC_Os12g39300, LOC_Os12g39710, LOC_Os12g39920, LOC_Os12g41890, LOC_Os12g42370, LOC_Os12g42876, LOC_Os12g43290, LOC_Os12g43300, LOC_Os12g43490, LOC_Os12g43860, LOC_Os12g44360, NSHB3
